# Carotenoid biosynthesis - Gimesia maris
KEGG pathway gmr00906
Organism: Gimesia maris (Prokaryotes > Bacteria > Planctomycetota > Gimesia)
Genes are placed on KEGG's reference pathway by orthology. The organism may not use every step.
Class: Metabolism > Metabolism of terpenoids and polyketides

Reactions
Geranylgeranyl diphosphate => Prephytoene diphosphate. 2 Geranylgeranyl diphosphate <=> Diphosphate + Prephytoene diphosphate (R02065, EC 2.5.1.32). Catalysed by 15-cis-phytoene synthase: crtB_2 (GmarT_09130).
Prephytoene diphosphate => 15-cis-Phytoene. Prephytoene diphosphate <=> Diphosphate + 15-cis-Phytoene (R04218, EC 2.5.1.32). Catalysed by 15-cis-phytoene synthase: crtB_2.
Prephytoene diphosphate => 15-cis-Phytoene. Prephytoene diphosphate <=> all-trans-Phytoene + Diphosphate (R07270, EC 2.5.1.32). Catalysed by 15-cis-phytoene synthase: crtB_2.
